A KEGG organism pathway
Organism: Shewanella piezotolerans (Prokaryotes > Bacteria > other Gammaproteobacteria > Shewanella)
The steps and any description are KEGG's general ones. This genome's genes are matched to them by orthology.

[Interactions and regulation (reference wiring, genes placed by orthology)]
- Orthophosphate is linked to the complex of swp_3344 [pstB]/swp_5143 [pstB] + swp_3345 [pstA]/swp_5142 [pstA] + swp_3346 [pstC]/swp_5141 [pstC] + swp_1267 [pstS]/swp_5140 [pstS] (relation type not given).
- Tungstate is linked to the complex of swp_4981 [tupC] + swp_4980 [tupB] + swp_4979 [tupA] (relation type not given).
- Orthophosphoric monoester is linked to the complex of swp_2252 [phnC] + swp_2253 [phnE] + swp_2251 [phnD] (relation type not given).
- Sodium cation is linked to the complex of swp_0106 [natA] + swp_0105 [natB] (relation type not given).
- Fe3+ is linked to the complex of swp_4105 [afuC] + swp_4106 [afuB] + swp_4107 [afuA] (relation type not given).
- Molybdate is linked to the complex of swp_5001 [modC] + swp_5002 [modB] + swp_0671 [modA]/swp_5004 [modA] (relation type not given).
- Lipoprotein is linked to the complex of swp_1760 [lolD] + swp_1759 [lolC_E_F]/swp_1762 [lolC_E_F] (relation type not given).
- Putrescine is linked to the complex of swp_4154 [potI] + swp_4157 [potG] + swp_4158 [potF] + swp_4156 [potH] (relation type not given).
- Lipopolysaccharide is linked to the complex of swp_0678 [lptB] + swp_4217 [lptG] + swp_4218 [lptF] (relation type not given).
- Heme is linked to the complex of swp_2043 [ccmA] + swp_2042 [ccmB] + swp_2041 [ccmC] (relation type not given).
- L-Valine/L-Leucine/L-Isoleucine is linked to the complex of swp_3486 [livF] + swp_3491 [livG] + swp_3488 [livM] + swp_3489 [livH] + swp_3487 [livK] (relation type not given).
- Phospholipid is linked to the complex of swp_0684 [mlaF] + swp_0685 [mlaE] + swp_0687 [mlaC] + swp_0686 [mlaD] + swp_0688 [mlaB] (relation type not given).
- Vitamin B12 is linked to swp_1026 [btuF] (relation type not given).
- Fe(III)hydroxamate is linked to the complex of swp_2100 [fhuD] + swp_2101 [fhuB] + swp_2099 [fhuC] (relation type not given).
- Biotin is linked to swp_4969 [ecfT] (relation type not given).

[Genes]
- swp_4979: Sulfate transport system substrate-binding protein, putative [K05772]
- swp_4980: Binding-protein-dependent transport systems inner membrane component [K05773]
- swp_4981: ABC transporter [K06857; EC 7.3.2.6]
- swp_0671: Molybdenum ABC transporter, periplasmic molybdenum-binding protein, putative [K02020]
- swp_5004: Molybdenum ABC transporter, periplasmic molybdenum-binding protein [K02020]
- swp_5002: Binding-protein-dependent transport systems inner membrane component [K02018]
- swp_5001: ABC transporter [K02017; EC 7.3.2.5]
- swp_4107: Extracellular solute-binding protein, family 1 [K02012]
- swp_4106: Binding-protein-dependent transport systems inner membrane component [K02011]
- swp_4105: Fe(3+)-transporting ATPase [K02010; EC 7.2.2.7]
- swp_4158: Extracellular solute-binding protein, family 1 [K11073]
- swp_4154: Polyamine ABC transporter, permease protein [K11074]
- swp_4156: Binding-protein-dependent transport systems inner membrane component [K11075]
- swp_4157: Polyamine ABC transporter, ATP-binding protein [K11076; EC 7.6.2.16]
- swp_0687: Toluene tolerance [K07323]
- swp_0686: Mce4/Rv3499c/MTV023.06c protein [K02067]
- swp_0685: Conserved hypothetical protein [K02066]
- swp_0688: SpoIIAA family protein [K07122]
- swp_0684: ABC transporter, ATP-binding protein, putative [K02065]
- swp_1267: Phosphate-binding protein [K02040]
- swp_5140: Phosphate ABC transporter, periplasmic phosphate-binding protein [K02040]
- swp_3346: Binding-protein-dependent transport systems inner membrane component [K02037]
- swp_5141: Phosphate ABC transporter, permease protein [K02037]
- swp_3345: Binding-protein-dependent transport systems inner membrane component [K02038]
- swp_5142: Phosphate ABC transporter, permease protein [K02038]
- swp_3344: ABC transporter [K02036; EC 7.3.2.1]
- swp_5143: Phosphate ABC transporter, ATP-binding protein [K02036; EC 7.3.2.1]
- swp_2251: Conserved hypothetical ABC-type phosphate/phosphonate transport system, periplasmic component [K02044]
- swp_2253: Phosphonate transport system permease protein, putative [K02042]
- swp_2252: ABC transporter [K02041; EC 7.3.2.2]
- swp_3487: Branched-chain amino acid transport system substrate-binding protein, putative [K01999]
- swp_3489: Branched-chain amino acid ABC transporter, permease protein, putative [K01997]
- swp_3488: Branched-chain amino acid ABC transporter, permease protein, putative [K01998]
- swp_3491: Branched-chain amino acid ABC transporter, ATP-binding protein, putative [K01995]
- swp_3486: ABC transporter [K01996]
- swp_3251: Extracellular solute-binding protein, family 5 [K19226]
- swp_3252: Binding-protein-dependent transport systems inner membrane component [K19227]
- swp_3253: Binding-protein-dependent transport systems inner membrane component [K19228]
- swp_3254: Oligopeptide/dipeptide ABC transporter, ATP-binding protein [K19229]
- swp_3255: Peptide ABC transporter, ATP-binding protein [K19230]
- swp_2100: Ferrichrome-binding protein [K23227]
- swp_2101: Ferrichrome transport system permease protein FhuB [K23228]
- swp_2099: Ferrichrome transport ATP-binding protein FhuC [K10829; EC 7.2.2.16]
- swp_1026: Periplasmic binding protein [K06858]
- swp_4969: Conserved hypothetical protein [K16785]
- swp_0105: Transport protein, putative [K09696]
- swp_0106: ABC transporter [K09697; EC 7.2.2.4]
- swp_1759: Conserved hypothetical protein [K09808]
- swp_1762: Conserved hypothetical protein [K09808]
- swp_1760: Lipoprotein releasing system ATP-binding protein LolD [K09810; EC 7.6.2.-]
- swp_2040: Heme exporter protein CcmD [K02196]
- swp_2041: Cytochrome c-type biogenesis protein CcmC [K02195]
- swp_2042: Cytochrome c-type biogenesis protein CcmB [K02194]
- swp_2043: Heme exporter protein CcmA [K02193; EC 7.6.2.5]
- swp_4218: Permease YjgP/YjgQ [K07091]
- swp_4217: Permease YjgP/YjgQ [K11720]
- swp_0678: ABC transporter [K06861; EC 7.5.2.5]
- swp_4647: Copper ABC transporter, permease protein [K19341]
- swp_4648: Copper ABC transporter, ATP-binding protein [K19340]
- swp_4800: Cell division ABC transporter, permease protein FtsX [K09811]
- swp_4801: ABC transporter [K09812]
- swp_2277: ABC transporter, ATP-binding protein MsbA [K11085; EC 7.5.2.6]
- swp_1017: Type I secretion system ATPase, HlyB [K11004]
- swp_1032: Toxin secretion ATP-binding protein [K13409]
- swp_4866: Toxin secretion ABC transporter, ATP-binding subunit/permease protein, putative [K13409]
- swp_4113: ABC transporter, transmembrane region:ABC transporter [K24821]
- swp_1662: ABC transporter, transmembrane region:ABC transporter [K18893]
- swp_0394: ABC transporter, transmembrane region:ABC transporter:Peptidase C39, bacteriocin processing [K12541]
- swp_4580: Toxin secretion ABC transporter protein, HlyB family [K12541]
- swp_4581: ABC transporter, ATP-binding/permease protein [K12541]
- swp_1381: ABC transporter, ATP-binding protein [K12536]
- swp_0806: CydC [K16012]
- swp_0805: CydD [K16013]
- swp_4955: ABC-type uncharacterized transport system, permease and ATPase components [K02471]

The pathway described above: ABC transporters - Shewanella piezotolerans
KEGG pathway swp02010
Class: Environmental Information Processing > Membrane transport
